Synthesis of PIPs in the nucleus

Organism: Bos taurus
Source: Reactome R-BTA-8847453

Inferred computationally, by protein orthology, from the curated human pathway; names of forms and residue numbers follow that pathway's proteins.

References, PMID: 10698683, 17940011, 16949365

Parent pathway: PI Metabolism

Steps, following the curated links (steps without a link are placed after those that make their inputs):

Step 1: TMEM55B translocates to the nucleus
Reaction: PIP4P1 [late endosome membrane] => PIP4P1 [nucleoplasm]
References, PMID: 17940011
Followed by: step 2

Step 2: PI(4,5)P2 is dephosphorylated to PI5P by TMEM55B in the nucleus
Reaction: PI(4,5)P2 + H2O => PI5P + Pi
Location: nucleoplasm
Catalyst: PIP4P1, phosphatidylinositol-4,5-bisphosphate 4-phosphatase activity (EC 3.1.3.78)
Where:
  PI(4,5)P2 = 1-phosphatidyl-1D-myo-inositol 4,5-bisphosphate(5-)
  PI5P = 1-phosphatidyl-1D-myo-inositol 5-phosphate(3-)
References, PMID: 9843587, 19846310, 17940011
Leads on, in another pathway, to: ING2 binds PI5P (in PI5P Regulates TP53 Acetylation)

Step 3: PI5P is phosphorylated to PI(4,5)P2 by PIP4K2 dimers in the nucleus
Reaction: ATP + PI5P => PI(4,5)P2 + ADP
Location: nucleoplasm
Catalyst: PIP4K2 dimers, 1-phosphatidylinositol-5-phosphate 4-kinase activity (EC 2.7.1.149)
Where:
  PIP4K2 dimers = any of PIP4K2B:PIP4K2B, PIP4K2A:PIP4K2B, PIP4K2A:PIP4K2A, PIP4K2B:PIP4K2C, PIP4K2A:PIP4K2C, PIP4K2C:PIP4K2C
  PIP4K2B:PIP4K2B = complex of 2 PIP4K2B
  PIP4K2A:PIP4K2B = complex of PIP4K2B, PIP4K2A
  PIP4K2A:PIP4K2A = complex of 2 PIP4K2A
  PIP4K2B:PIP4K2C = complex of PIP4K2B, PIP4K2C
  PIP4K2A:PIP4K2C = complex of PIP4K2C, PIP4K2A
  PIP4K2C:PIP4K2C = complex of 2 PIP4K2C
References, PMID: 10698683, 20583997, 16949365

Participating genes (4): PIP4K2A, PIP4K2B, PIP4K2C, PIP4P1